Organism: Phyllostachys edulis
Source: MapMan bin assignment (PLAZA 5.0)

Genes assigned to this bin (2):
- PH02Gene06027
- PH02Gene33179

MapMan bin: RNA processing > organelle machinery > pre-mRNA splicing > plastidial RNA splicing > group-II intron splicing > basal splicing factor (RH3)
Identifier: 16.11.4.1.1.5
Parent bin: RNA processing > organelle machinery > pre-mRNA splicing > plastidial RNA splicing > group-II intron splicing
